Pathway: Glutathione metabolism - Lactococcus allomyrinae
KEGG pathway lact00480
Organism: Lactococcus allomyrinae (Prokaryotes > Bacteria > Bacilli > Lactococcus)
Projected from a reference pathway through KEGG orthologs, so not all of it need apply to this organism.
Class: Metabolism > Metabolism of other amino acids

## Reactions
NADPH + Glutathione disulfide => NADP+ + Glutathione. 2 Glutathione + NADP+ <=> Glutathione disulfide + NADPH + H+ (R00115, EC 1.8.1.7). Catalysed by glutathione reductase (NADPH): D7I46_05430.
Glutathione => Glutathione disulfide. Hydrogen peroxide + 2 Glutathione <=> Glutathione disulfide + 2 H2O (R00274, EC 1.11.1.9). Catalysed by glutathione peroxidase: D7I46_02905.
Cys-Gly => Glycine + L-Cysteine. Cys-Gly + H2O <=> L-Cysteine + Glycine (R00899, EC 3.4.11.2). Catalysed by aminopeptidase N: D7I46_11760.
R-S-Cysteinylglycine => S-Substituted L-cysteine + Glycine. R-S-Cysteinylglycine + H2O <=> S-Substituted L-cysteine + Glycine (R04951, EC 3.4.11.2). Catalysed by aminopeptidase N: D7I46_11760.
NADP+ => NADPH. 6-Phospho-D-gluconate + NADP+ <=> D-Ribulose 5-phosphate + CO2 + NADPH + H+ (R01528, EC 1.1.1.44). Catalysed by 6-phosphogluconate dehydrogenase: gnd (D7I46_09280).
NADP+ => NADPH. beta-D-Glucose 6-phosphate + NADP+ <=> D-Glucono-1,5-lactone 6-phosphate + NADPH + H+ (R02736, EC 1.1.1.363, 1.1.1.49). Catalysed by glucose-6-phosphate 1-dehydrogenase: D7I46_09735.
